Coenzyme metabolism > iron-sulfur cluster assembly machinery > plastidial SUF system > assembly phase > SUF-BCD scaffold complex > component SUF-D
Brassica oleracea, MapMan bin assignment (PLAZA 5.0)

Identifier: 7.11.1.1.1.3
Parent bin: Coenzyme metabolism > iron-sulfur cluster assembly machinery > plastidial SUF system > assembly phase > SUF-BCD scaffold complex

Genes assigned to this bin (1):
- BolC5t32582H
